# Glycerophospholipid metabolism - Brucella ceti TE28753-12
KEGG pathway bcee00564
Organism: Brucella ceti TE28753-12 (Prokaryotes > Bacteria > Alphaproteobacteria > Brucella)
The steps and any description are KEGG's general ones. This genome's genes are matched to them by orthology.
Only part of this genome's gene assignments is listed here.
Class: Metabolism > Lipid metabolism

[Phosphatidylcholine (PC) biosynthesis, PE => PC (module M00091, complete in this genome)]
1) Phosphatidylethanolamine => Phosphatidyl-N-methylethanolamine. S-Adenosyl-L-methionine + Phosphatidylethanolamine <=> S-Adenosyl-L-homocysteine + Phosphatidyl-N-methylethanolamine (R02056, EC 2.1.1.17). Catalysed by phosphatidylethanolamine/phosphatidyl-N-methylethanolamine N-methyltransferase: V568_102271.
2) Phosphatidyl-N-methylethanolamine => Phosphatidyl-N-dimethylethanolamine. S-Adenosyl-L-methionine + Phosphatidyl-N-methylethanolamine <=> S-Adenosyl-L-homocysteine + Phosphatidyl-N-dimethylethanolamine (R03424, EC 2.1.1.71). Catalysed by phosphatidylethanolamine/phosphatidyl-N-methylethanolamine N-methyltransferase: V568_102271.
3) Phosphatidyl-N-dimethylethanolamine => Phosphatidylcholine. S-Adenosyl-L-methionine + Phosphatidyl-N-dimethylethanolamine <=> S-Adenosyl-L-homocysteine + Phosphatidylcholine (R01320, EC 2.1.1.71). Catalysed by phosphatidylethanolamine/phosphatidyl-N-methylethanolamine N-methyltransferase: V568_102271.

[Phosphatidylethanolamine (PE) biosynthesis, PA => PS => PE (module M00093, complete in this genome)]
1) Phosphatidate => CDP-diacylglycerol. CTP + Phosphatidate <=> Diphosphate + CDP-diacylglycerol (R01799, EC 2.7.7.41). Catalysed by phosphatidate cytidylyltransferase: V568_100922.
2) CDP-diacylglycerol => Phosphatidylserine. CDP-diacylglycerol + L-Serine <=> CMP + Phosphatidylserine (R01800, EC 2.7.8.8). Catalysed by CDP-diacylglycerol---serine O-phosphatidyltransferase: V568_101699.
3) Phosphatidylserine => Phosphatidylethanolamine. Phosphatidylserine <=> Phosphatidylethanolamine + CO2 (R02055, EC 4.1.1.65). Catalysed by phosphatidylserine decarboxylase: V568_101700.

[Further reactions]
* 1,2-Diacyl-sn-glycerol => Phosphatidate. ATP + 1,2-Diacyl-sn-glycerol <=> ADP + Phosphatidate (R02240, EC 2.7.1.107). Catalysed by diacylglycerol kinase (ATP): V568_101087.
* sn-Glycerol 3-phosphate <=> Glycerone phosphate. sn-Glycerol 3-phosphate + NAD+ <=> Glycerone phosphate + NADH + H+ (R00842, EC 1.1.1.94). Catalysed by glycerol-3-phosphate dehydrogenase (NAD(P)+): V568_100180.
* 1-Acyl-sn-glycerol 3-phosphate => Phosphatidate. Phosphatidate + CoA <=> 1-Acyl-sn-glycerol 3-phosphate + Acyl-CoA (R02241, EC 2.3.1.51). Catalysed by 1-acyl-sn-glycerol-3-phosphate acyltransferase: V568_100076.
* sn-Glycerol 3-phosphate <=> Glycerone phosphate. sn-Glycerol 3-phosphate + NADP+ <=> Glycerone phosphate + NADPH + H+ (R00844, EC 1.1.1.94). Catalysed by glycerol-3-phosphate dehydrogenase (NAD(P)+): V568_100180.
* sn-Glycerol 3-phosphate <=> Glycerone phosphate. sn-Glycerol 3-phosphate + FAD <=> Glycerone phosphate + FADH2 (R00848, EC 1.1.5.3). Catalysed by glycerol-3-phosphate dehydrogenase: glpD (V568_101993).
* sn-Glycerol 3-phosphate => 1-Acyl-sn-glycerol 3-phosphate. Acyl phosphate + sn-Glycerol 3-phosphate <=> 1-Acyl-sn-glycerol 3-phosphate + Orthophosphate (R12241, EC 2.3.1.275). Catalysed by acyl phosphate:glycerol-3-phosphate acyltransferase: V568_200742.
* CDP-diacylglycerol => Phosphatidylglycerophosphate. CDP-diacylglycerol + sn-Glycerol 3-phosphate <=> CMP + Phosphatidylglycerophosphate (R01801, EC 2.7.8.5). Catalysed by CDP-diacylglycerol---glycerol-3-phosphate 3-phosphatidyltransferase: V568_101429.
* Phosphatidylglycerol => Cardiolipin. 2 Phosphatidylglycerol <=> Cardiolipin + Glycerol (R07390, EC 2.7.8.-). Catalysed by cardiolipin synthase A/B: V568_200264.
* CDP-diacylglycerol => Phosphatidylcholine. CDP-diacylglycerol + Choline <=> CMP + Phosphatidylcholine (R05794, EC 2.7.8.24). Catalysed by phosphatidylcholine synthase: V568_200779.

[Other genes on the map]
* V568_200050: Alpha/beta hydrolase fold protein [K01048; EC 3.1.1.5]

[Modules complete in this genome]
* Phosphatidylcholine (PC) biosynthesis, PE => PC (M00091)
* Phosphatidylethanolamine (PE) biosynthesis, PA => PS => PE (M00093)
